Organism: Miscanthus sinensis
Source: MapMan bin assignment (PLAZA 5.0)

Genes assigned to this bin (2):
- Misin08G184700
- Misin07G389300

MapMan bin: Chromatin organisation > nucleosome remodeling > SWI/SNF chromatin remodeling complexes > plant-specific components > component LFR
Identifier: 12.4.1.3.1
Parent bin: Chromatin organisation > nucleosome remodeling > SWI/SNF chromatin remodeling complexes > plant-specific components
